GMP biosynthesis in Asanoa hainanensis

Class: Purine metabolism. Proteins placed by automatic annotation (unreviewed entries).

Sub-pathway: GMP from XMP (L-Gln route)
Step 1 of 1: GMP synthase (glutamine-hydrolyzing) (EC 6.3.5.2). Genes: guaA (SAMN05421812_102164, A0A239I2P7)
  XMP + L-glutamine + ATP + H2O = GMP + L-glutamate + AMP + diphosphate + 2 H(+) [RHEA:11680]
